Solute transport > channels > AMT family > ammonium transporter (AMT1)
Tripterygium wilfordii, MapMan bin assignment (PLAZA 5.0)

Identifier: 24.3.4.1
Parent bin: Solute transport > channels > AMT family

Genes assigned to this bin (5):
- TWI12G0758
- TWI18G1096
- TWI60G1676
- TWI73G0554
- TWI75G1889
